Malonyl-CoA biosynthesis in Fusarium denticulatum

Class: Lipid metabolism. Proteins placed by automatic annotation (unreviewed entries).

Sub-pathway: malonyl-CoA from acetyl-CoA
Step 1 of 1: biotin carboxylase (EC 6.3.4.14); acetyl-CoA carboxylase (EC 6.4.1.2). Genes: FDENT_10095 (A0A8H5WY24)
  N(6)-biotinyl-L-lysyl-[protein] + hydrogencarbonate + ATP = N(6)-carboxybiotinyl-L-lysyl-[protein] + ADP + phosphate + H(+) [RHEA:13501]
  hydrogencarbonate + acetyl-CoA + ATP = malonyl-CoA + ADP + phosphate + H(+) [RHEA:11308]
